A KEGG organism pathway
Organism: Gallus gallus (chicken) (Eukaryotes > Animals > Birds > Galliformes)
The steps and any description are KEGG's general ones. This genome's genes are matched to them by orthology.

[Interactions and regulation (reference wiring, genes placed by orthology)]
Fe3+ binds TF.
GREM1/GREM2 inhibits BMP2 group (BMP2, ADMP, BMP4, BMP5, BMP6, BMP7, BMP8A, GDF5, GDF6, GDF7, AMH, 112532694 [BMP2]).
NBL1 inhibits BMP2 group.
CHRD inhibits BMP2 group.
NOG/NOG2 inhibits BMP2 group.
THBS1 inhibits LTBP1.
LTBP1 inhibits TGFB1/TGFB2/TGFB3.
DCN inhibits TGFB1/TGFB2/TGFB3.
FMOD inhibits TGFB1/TGFB2/TGFB3.
FST inhibits INHBA/INHBB/107049250 [INHBC].
INHBA/INHBB/107049250 [INHBC] inhibits TGFB1/TGFB2/TGFB3.
LEFTY1 inhibits TGFB1/TGFB2/TGFB3.

[Genes]
CHRD (395828): chordin precursor [K04657]
NOG (373912): noggin precursor [K04658]
NOG2 (427689): noggin-2 precursor [K04658]
NBL1 (373952): neuroblastoma suppressor of tumorigenicity 1 precursor [K19558]
GREM1 (395826): gremlin-1 precursor [K23318]
GREM2 (421507): gremlin-2 isoform X1 [K23318]
THBS1 (373987): thrombospondin-1 precursor [K16857]
DCN (417892): decorin precursor [K04660]
FMOD (395814): fibromodulin precursor [K08121]
LEFTY1 (395529): left-right determination factor 1 precursor [K04668]
FST (396119): follistatin precursor [K04661]
BMP2 (378779): bone morphogenetic protein 2 precursor [K21283]
ADMP (395622): anti-dorsalizing morphogenetic protein precursor [K21283]
112532694: uncharacterized protein LOC112532694 [K21283]
BMP4 (396165): bone morphogenetic protein 4 precursor [K04662]
BMP6 (420868): bone morphogenetic protein 6 [K16620]
INHBB (396126): inhibin beta [K22687]
TF (396241): ovotransferrin precursor [K14736]
BMP5 (396053): bone morphogenetic protein 5 precursor [K04663]
BMP7 (395494): bone morphogenetic protein 7 [K16621]
BMP8A (771058): bone morphogenetic protein 8B [K16622]
GDF5 (374249): growth/differentiation factor 5 precursor [K04664]
GDF6 (107052761): growth/differentiation factor 6 [K20012]
GDF7 (428655): growth/differentiation factor 7 [K20013]
AMH (395887): muellerian-inhibiting factor precursor [K04665]
INFG (396054): interferon gamma precursor [K04687]
THSD4 (415395): thrombospondin type-1 domain-containing protein 4 isoform X2 [K23377]
FBN1 (373992): fibrillin-1 isoform X1 [K06825]
LTBP1 (421461): latent-transforming growth factor beta-binding protein 1 precursor [K19559]
TGFB1 (100873157): transforming growth factor beta-1 proprotein precursor [K13375]
TGFB2 (421352): transforming growth factor beta-2 precursor [K13376]
TGFB3 (396438): transforming growth factor beta-3 proprotein preproprotein [K13377]
INHBA (396361): inhibin beta [K04667]
107049250: inhibin beta [K22688]

Name of this pathway: TGF-beta signaling pathway - Gallus gallus (chicken)
KEGG pathway gga04350
Class: Environmental Information Processing > Signal transduction

The transforming growth factor-beta (TGF-beta) family members, which include TGF-betas, activins and bone morphogenetic proteins (BMPs), are structurally related secreted cytokines found in species ranging from worms and insects to mammals. A wide spectrum of cellular functions such as proliferation, apoptosis, differentiation and migration are regulated by TGF-beta family members. TGF-beta family member binds to the Type II receptor and recruits Type I, whereby Type II receptor phosphorylates and activates Type I. The Type I receptor, in turn, phosphorylates receptor-activated Smads ( R-Smads: Smad1, Smad2, Smad3, Smad5, and Smad8). Once phosphorylated, R-Smads associate with the co-mediator Smad, Smad4, and the heteromeric complex then translocates into the nucleus. In the nucleus, Smad complexes activate specific genes through cooperative interactions with other DNA-binding and coactivator (or co-repressor) proteins.
